Organism: Christiangramia echinicola. Proteins placed by automatic annotation (unreviewed entries).

Sub-pathway: (S)-malate from fumarate
Step 1 of 1: fumarate hydratase (EC 4.2.1.2). Genes: fumC (SAMN04488552_2789, A0A1H1RA43)
  (S)-malate = fumarate + H2O [RHEA:12460]

Sub-pathway: oxaloacetate from (S)-malate (quinone route)
Step 1 of 1: malate dehydrogenase (quinone) (EC 1.1.5.4). Genes: mqo (SAMN04488552_2271, A0A1H1PV26)
  (S)-malate + a quinone = a quinol + oxaloacetate [RHEA:46012]

Sub-pathway: isocitrate from oxaloacetate
Step 1 of 2: citrate synthase (unknown stereospecificity) (EC 2.3.3.16); citrate (Si)-synthase (EC 2.3.3.1). Genes: SAMN04488552_2001 (A0A1H1P6Y5)
  oxaloacetate + acetyl-CoA + H2O = citrate + CoA + H(+) [RHEA:16845]
Step 2 of 2: aconitate hydratase (EC 4.2.1.3). Genes: SAMN04488552_2213 (A0A1H1PS12)
  citrate = D-threo-isocitrate [RHEA:10336]

Sub-pathway: succinate from succinyl-CoA (ligase route)
Step 1 of 1: succinate--CoA ligase (ADP-forming) (EC 6.2.1.5); succinate--CoA ligase (GDP-forming) (EC 6.2.1.4). Genes: sucC (SAMN04488552_0381, A0A1H1KY78), sucD (SAMN04488552_2830, A0A1H1RBJ8)
  succinate + ATP + CoA = succinyl-CoA + ADP + phosphate [RHEA:17661]
  GTP + succinate + CoA = succinyl-CoA + GDP + phosphate [RHEA:22120]

Pathway: tricarboxylic acid cycle (carbohydrate metabolism) in Christiangramia echinicola.
